Path2Models BMID000000140346: Inositol phosphate metabolism
Organism: Blochmannia floridanus
5 reactions and 4 genes.
The model assigns no subsystems; reactions are grouped by the KEGG pathway of their KEGG reaction, so a group may be only a fragment of its pathway. Arrows are two-way because the pipeline did not curate directions.

- glycerone phosphate ⇌ D-glyceraldehyde 3-phosphate in the intracellular. D-glyceraldehyde-3-phosphate aldose-ketose-isomerase (EC 5.3.1.1), encoded by Bfl601 or MetaCyc_GHF7_601_MONOMER.
- H2O + 1D-myo-inositol 4-phosphate(2-) ⇌ myo-inositol + phosphate in the intracellular. 1D-myo-Inositol 4-phosphate phosphohydrolase (EC 3.1.3.25), encoded by Bfl535 or MetaCyc_GHF7_535_MONOMER.
- H2O + 1D-myo-inositol 3-phosphate(2-) ⇌ myo-inositol + phosphate in the intracellular. 1D-myo-Inositol 3-phosphate phosphohydrolase (EC 3.1.3.25), encoded by Bfl535 or MetaCyc_GHF7_535_MONOMER.
- H2O + 1D-myo-inositol 1-phosphate(2-) ⇌ myo-inositol + phosphate in the intracellular. 1D-myo-Inositol 1-phosphate phosphohydrolase (EC 3.1.3.25), encoded by Bfl535.
- beta-D-glucose 6-phosphate(2-) ⇌ 1D-myo-inositol 3-phosphate(2-) in the intracellular. 1D-myo-inositol-3-phosphate lyase (isomerizing) (EC 5.5.1.4), no gene assigned.